Glycogen biosynthesis in Terriglobus roseus

Class: Glycan biosynthesis. Proteins placed by automatic annotation (unreviewed entries).

Member: glucose-1-phosphate adenylyltransferase (EC 2.7.7.27). Genes: glgC (SAMN05444167_0051, A0A1G7EP96)
  alpha-D-glucose 1-phosphate + ATP + H(+) = ADP-alpha-D-glucose + diphosphate [RHEA:12120]
Member: starch synthase (EC 2.4.1.21). Genes: glgA (SAMN05444167_1581, A0A1G7IVR9)
  [(1->4)-alpha-D-glucosyl](n) + ADP-alpha-D-glucose = [(1->4)-alpha-D-glucosyl](n+1) + ADP + H(+) [RHEA:18189]
